EMBL GEMs Cardinium endosymbiont cBtQ1 of Bemisia tabaci: Murein Recycling
Organism: Cardinium endosymbiont cBtQ1 of Bemisia tabaci
7 reactions and 4 genes.
The model file names no subsystems; reactions are grouped by the subsystem or pathway that their identifiers have in BiGG, VMH, KEGG or MetaCyc, so a group may be only a fragment of its pathway.

1. Murein L,D-endopeptidase (murein3px3p) (periplasm) (MLDEP1pp)
   H2O + Two disacharide linked murein units, tripeptide crosslinked tripeptide (A2pm->A2pm) (middle of chain) => Two linked disacharide tripeptide murein units (uncrosslinked, middle of chain)  (periplasm)
   Genes: WP_034576392.1 or WP_034576411.1 or WP_034576473.1 or WP_034577219.1

2. Murein lytic transglycosylase (murein3p3p) (periplasm) (MLTGY3pp)
   Two linked disacharide tripeptide murein units (uncrosslinked, middle of chain) => 2 N-Acetyl-D-glucosamine(anhydrous)N-Acetylmuramyl-tripeptide  (periplasm)

3. N-Acetyl-D-glucosamine(anhydrous)N-Acetylmuramyl-tripeptide amidase (periplasm) (AGM3PApp)
   N-Acetyl-D-glucosamine(anhydrous)N-Acetylmuramyl-tripeptide + H2O => L-alanine-D-glutamate-meso-2,6-diaminoheptanedioate + N-Acetyl-D-glucosamine(anhydrous)N-Acetylmuramic acid  (periplasm)

4. Tripeptide (LalaDgluMdap) transport via ABC system (periplasm) (3PEPTabcpp)
   ATP [cytosol] + H2O [cytosol] + L-alanine-D-glutamate-meso-2,6-diaminoheptanedioate [periplasm] => L-alanine-D-glutamate-meso-2,6-diaminoheptanedioate [cytosol] + ADP [cytosol] + H+ [cytosol] + Phosphate [cytosol]

5. L-alanyl-gamma-D-glutamyl-meso-diaminopimelate hydrolase (LADGMDH)
   L-alanine-D-glutamate-meso-2,6-diaminoheptanedioate + H2O => Meso-2,6-Diaminoheptanedioate + L-alanine-D-glutamate  (cytosol)

6. L-alanyl-gamma-glutamate epimerase (ALAGLUE), EC 5.1.1.20
   L-alanine-D-glutamate <=> L-alanine-L-glutamate  (cytosol)

7. L-alanyl-gamma-L-glutamate peptidase (LALGP), EC 3.4.13.18
   L-alanine-L-glutamate + H2O => L-Alanine + L-Glutamate  (cytosol)